Organism: Sphingomonas leidyi. Proteins placed by automatic annotation (unreviewed entries).

Sub-pathway: chorismate from D-erythrose 4-phosphate and phosphoenolpyruvate
Step 2 of 7: 3-dehydroquinate synthase (EC 4.2.3.4). Genes: aroB (FHR20_000690, A0A7X5UWV3)
  7-phospho-2-dehydro-3-deoxy-D-arabino-heptonate = 3-dehydroquinate + phosphate [RHEA:21968]
Step 3 of 7: 3-dehydroquinate dehydratase (EC 4.2.1.10). Genes: aroQ (FHR20_000412, A0A7X5UXC3)
  3-dehydroquinate = 3-dehydroshikimate + H2O [RHEA:21096]
Step 4 of 7: shikimate dehydrogenase (NADP(+)) (EC 1.1.1.25). Genes: aroE (FHR20_002671, A0A7X5V0L8)
  shikimate + NADP(+) = 3-dehydroshikimate + NADPH + H(+) [RHEA:17737]
Step 5 of 7: shikimate kinase (EC 2.7.1.71). Genes: aroK (FHR20_000691, A0A7X5UXJ6)
  shikimate + ATP = 3-phosphoshikimate + ADP + H(+) [RHEA:13121]
Step 6 of 7: 3-phosphoshikimate 1-carboxyvinyltransferase (EC 2.5.1.19). Genes: aroA (FHR20_000456, A0A7X5ZU04)
  3-phosphoshikimate + phosphoenolpyruvate = 5-O-(1-carboxyvinyl)-3-phosphoshikimate + phosphate [RHEA:21256]
Step 7 of 7: chorismate synthase (EC 4.2.3.5). Genes: aroC (FHR20_002477, A0A7X5V0Y1)
  5-O-(1-carboxyvinyl)-3-phosphoshikimate = chorismate + phosphate [RHEA:21020]

Pathway: chorismate biosynthesis (metabolic intermediate biosynthesis) in Sphingomonas leidyi.
